Malonyl-CoA biosynthesis in Brenneria alni

Class: Lipid metabolism. Proteins placed by automatic annotation (unreviewed entries).

Sub-pathway: malonyl-CoA from acetyl-CoA
Step 1 of 1: biotin carboxylase (EC 6.3.4.14). Genes: BIY29_02485 (A0A421DSU4)
  N(6)-biotinyl-L-lysyl-[protein] + hydrogencarbonate + ATP = N(6)-carboxybiotinyl-L-lysyl-[protein] + ADP + phosphate + H(+) [RHEA:13501]
Step 1 of 1: acetyl-CoA carboxytransferase (EC 2.1.3.15). Genes: accD (BIY29_08140, A0A421DPS5), accA (BIY29_06565, A0A421DQY2)
  N(6)-carboxybiotinyl-L-lysyl-[protein] + acetyl-CoA = N(6)-biotinyl-L-lysyl-[protein] + malonyl-CoA [RHEA:54728]
